L-methionine biosynthesis via de novo pathway in Mandrillus leucophaeus

Class: Amino-acid biosynthesis. Proteins placed by automatic annotation (unreviewed entries).

Sub-pathway: L-methionine from L-homocysteine (BhmT route)
Step 1 of 1: betaine--homocysteine S-methyltransferase (EC 2.1.1.5). Genes: ENSMLEG00000029882.1 (A0A2K5Y787)
  L-homocysteine + glycine betaine = N,N-dimethylglycine + L-methionine [RHEA:22336]

Sub-pathway: L-methionine from L-homocysteine (MetH route)
Step 1 of 1: methionine synthase (EC 2.1.1.13). Genes: ENSMLEG00000039920.1 (A0A2K5ZVN8)
  (6S)-5-methyl-5,6,7,8-tetrahydrofolate + L-homocysteine = (6S)-5,6,7,8-tetrahydrofolate + L-methionine [RHEA:11172]

Not placed at a step:
Other members. Genes: ENSMLEG00000037432.1 (A0A2K5ZF71)
